Pathway: Ribosome - Microlunatus phosphovorus
KEGG pathway mph03010
Organism: Microlunatus phosphovorus (Prokaryotes > Bacteria > Actinomycetota > Microlunatus)
The steps and any description are KEGG's general ones. This genome's genes are matched to them by orthology.
Class: Genetic Information Processing > Translation

Genes
* rplA (MLP_10630): large subunit ribosomal protein L1 [K02863]
* rplJ (MLP_10670): large subunit ribosomal protein L10 [K02864]
* rplK (MLP_10620): large subunit ribosomal protein L11 [K02867]
* rplM (MLP_11960): 50S ribosomal protein L13 [K02871]
* rplN (MLP_11080): large subunit ribosomal protein L14 [K02874]
* rplO (MLP_11170): large subunit ribosomal protein L15 [K02876]
* rplP (MLP_11050): large subunit ribosomal protein L16 [K02878]
* rplQ (MLP_11700): large subunit ribosomal protein L17 [K02879]
* rplR (MLP_11140): large subunit ribosomal protein L18 [K02881]
* rplB (MLP_11010): 50S ribosomal protein L2 [K02886]
* rplT (MLP_17120): large subunit ribosomal protein L20 [K02887]
* rplU (MLP_36160): large subunit ribosomal protein L21 [K02888]
* rplV (MLP_11030): large subunit ribosomal protein L22 [K02890]
* rplW (MLP_11000): large subunit ribosomal protein L23 [K02892]
* rplX (MLP_11090): large subunit ribosomal protein L24 [K02895]
* rplY (MLP_44890): large subunit ribosomal protein L25 [K02897]
* rpmA (MLP_36150): large subunit ribosomal protein L27 [K02899]
* rpmB (MLP_16050): large subunit ribosomal protein L28 [K02902]
* rpmB (MLP_18110): large subunit ribosomal protein L28 [K02902]
* rpmC (MLP_11060): large subunit ribosomal protein L29 [K02904]
* rplC (MLP_10980): large subunit ribosomal protein L3 [K02906]
* rpmD (MLP_11160): large subunit ribosomal protein L30 [K02907]
* rpmE2 (MLP_18100): large subunit ribosomal protein L31 [K02909]
* rpmE (MLP_30330): large subunit ribosomal protein L31 [K02909]
* rpmF (MLP_16120): large subunit ribosomal protein L32 [K02911]
* MLP_18140: large subunit ribosomal protein L32 [K02911]
* rpmG (MLP_10510): large subunit ribosomal protein L33 [K02913]
* rpmG (MLP_18120): large subunit ribosomal protein L33 [K02913]
* rpmH (MLP_53590): large subunit ribosomal protein L34 [K02914]
* rpmI (MLP_17110): large subunit ribosomal protein L35 [K02916]
* rpmJ (MLP_11640): large subunit ribosomal protein L36 [K02919]
* rpmJ (MLP_18160): large subunit ribosomal protein L36 [K02919]
* rplD (MLP_10990): large subunit ribosomal protein L4 [K02926]
* rplE (MLP_11100): large subunit ribosomal protein L5 [K02931]
* rplL (MLP_10680): large subunit ribosomal protein L7/L12 [K02935]
* rplI (MLP_53000): large subunit ribosomal protein L9 [K02939]
* rpsA (MLP_40950): small subunit ribosomal protein S1 [K02945]
* rpsK (MLP_11660): small subunit ribosomal protein S11 [K02948]
* rpsL (MLP_10870): small subunit ribosomal protein S12 [K02950]
* rpsM (MLP_11650): small subunit ribosomal protein S13 [K02952]
* rpsZ (MLP_11110): small subunit ribosomal protein S14 [K02954]
* rpsN (MLP_18130): small subunit ribosomal protein S14 [K02954]
* rpsO (MLP_15860): small subunit ribosomal protein S15 [K02956]
* rpsP (MLP_16420): small subunit ribosomal protein S16 [K02959]
* rpsQ (MLP_11070): small subunit ribosomal protein S17 [K02961]
* rpsR (MLP_53010): small subunit ribosomal protein S18 [K02963]
* rpsS (MLP_11020): small subunit ribosomal protein S19 [K02965]
* rpsB (MLP_15010): small subunit ribosomal protein S2 [K02967]
* rpsC (MLP_11040): small subunit ribosomal protein S3 [K02982]
* rpsD (MLP_11670): small subunit ribosomal protein S4 [K02986]
* rpsE (MLP_11150): small subunit ribosomal protein S5 [K02988]
* rpsF (MLP_53030): small subunit ribosomal protein S6 [K02990]
* rpsG (MLP_10880): small subunit ribosomal protein S7 [K02992]
* rpsH (MLP_11120): small subunit ribosomal protein S8 [K02994]
* rpsI (MLP_11970): small subunit ribosomal protein S9 [K02996]
